Organism: Vibrio hangzhouensis. Proteins placed by automatic annotation (unreviewed entries).

Member: 3-hydroxyisobutyrate dehydrogenase (EC 1.1.1.31). Genes: SAMN04488244_101172 (A0A1H5RY83)
  3-hydroxy-2-methylpropanoate + NAD(+) = 2-methyl-3-oxopropanoate + NADH + H(+) [RHEA:17681]

Pathway: L-valine degradation (amino-acid degradation) in Vibrio hangzhouensis.
